Pathway: Carbapenem biosynthesis - Mycobacterium cookii
KEGG pathway mcoo00332
Organism: Mycobacterium cookii (Prokaryotes > Bacteria > Actinomycetota > Mycobacterium)
Projected from a reference pathway through KEGG orthologs, so not all of it need apply to this organism.
Class: Metabolism > Biosynthesis of other secondary metabolites

Reactions
L-Glutamate => L-Glutamyl 5-phosphate. ATP + L-Glutamate <=> ADP + L-Glutamyl 5-phosphate (R00239, EC 2.7.2.11). Catalysed by glutamate 5-kinase: proB (MCOO_15080).
L-Glutamyl 5-phosphate => L-Glutamate 5-semialdehyde. L-Glutamate 5-semialdehyde + Orthophosphate + NADP+ <=> L-Glutamyl 5-phosphate + NADPH + H+ (R03313, EC 1.2.1.41). Catalysed by glutamate-5-semialdehyde dehydrogenase: proA (MCOO_14890).
